A KEGG organism pathway
Organism: Fervidobacterium riparium (Prokaryotes > Bacteria > Thermotogota > Fervidobacterium)
Genes are placed on KEGG's reference pathway by orthology. The organism may not use every step.

[Reaction sequence 1]
(1) Acetyl-CoA <=> Acetyl phosphate. Acetyl-CoA + Orthophosphate <=> CoA + Acetyl phosphate (R00230, EC 2.3.1.8). Catalysed by phosphate acetyltransferase: IB67_06380; putative phosphotransacetylase: IB67_03555.
(2) Acetyl phosphate <=> Acetate. ATP + Acetate <=> ADP + Acetyl phosphate (R00315, EC 2.7.2.1). Catalysed by acetate kinase: IB67_09670.

Name of this pathway: Taurine and hypotaurine metabolism - Fervidobacterium riparium
KEGG pathway frr00430
Class: Metabolism > Metabolism of other amino acids

[Modules complete in this genome]
* Phosphate acetyltransferase-acetate kinase pathway, acetyl-CoA => acetate (M00579)
